AGORA2 Barnesiella intestinihominis ERR1204051: Transport, periplasmatic
Organism: Barnesiella intestinihominis ERR1204051
184 reactions.

- (S)-propane-1,2-diol [extracellular space] <-> (S)-propane-1,2-diol [periplasm]. (S)-propane-1,2-diol diffusion extracellular to periplasm, no gene assigned.
- (S)-propane-1,2-diol [periplasm] <-> (S)-propane-1,2-diol [cytosol]. S-Propane-1,2-diol facilitated transport, periplasmatic, no gene assigned.
- meso-2,6-Diaminoheptanedioate [extracellular space] <-> meso-2,6-Diaminoheptanedioate [periplasm]. meso-2,6-Diaminoheptanedioate diffusion extracellular to periplasm, no gene assigned.
- meso-2,6-Diaminoheptanedioate [periplasm] + H+ [periplasm] <-> meso-2,6-Diaminoheptanedioate [cytosol] + H+ [cytosol]. meso-2,6-Diaminoheptanedioate transport via proton symport, reversible, periplasmatic, no gene assigned.
- N-acetyl-D-galactosamine [extracellular space] <-> N-acetyl-D-galactosamine [periplasm]. N-acetyl-D-galactosamine diffusion extracellular to periplasm, no gene assigned.
- N-acetyl-D-galactosamine [periplasm] + H+ [periplasm] <-> N-acetyl-D-galactosamine [cytosol] + H+ [cytosol]. N-acetylgalactosamine reversible transport via proton symport, periplasmatic, no gene assigned.
- N-acetyl-D-glucosamine [extracellular space] <-> N-acetyl-D-glucosamine [periplasm]. N-acetyl-D-glucosamine diffusion extracellular to periplasm, no gene assigned.
- N-acetyl-D-glucosamine [periplasm] + H+ [periplasm] <-> N-acetyl-D-glucosamine [cytosol] + H+ [cytosol]. acgam[c] transport via proton symport, periplasmatic, no gene assigned.
- N-acetylneuraminate [extracellular space] <-> N-acetylneuraminate [periplasm]. N-acetylneuraminate diffusion extracellular to periplasm, no gene assigned.
- N-acetylneuraminate [periplasm] + ATP [cytosol] + H2O [cytosol] -> N-acetylneuraminate [cytosol] + ADP [cytosol] + H+ [cytosol] + phosphate [cytosol]. N-acetylneuraminic acid uptake via ABC transporter, periplasmatic, no gene assigned.
- Acetate [extracellular space] <-> Acetate [periplasm]. acetate diffusion extracellular to periplasm, no gene assigned.
- Acetate [periplasm] <-> Acetate [cytosol]. acetate transporter, periplasmatic, no gene assigned.
- Adenosine [extracellular space] <-> Adenosine [periplasm]. Adenosine diffusion extracellular to periplasm, no gene assigned.
- Adenosine [periplasm] + H+ [periplasm] <-> Adenosine [cytosol] + H+ [cytosol]. Adenosine Transport Cnt3, periplasmatic, no gene assigned.
- Adenosylcobalamin [extracellular space] <-> Adenosylcobalamin [periplasm]. Adenosylcobalamin diffusion extracellular to periplasm, no gene assigned.
- Adenosylcobalamin [periplasm] + ATP [cytosol] + H2O [cytosol] -> Adenosylcobalamin [cytosol] + ADP [cytosol] + H+ [cytosol] + phosphate [cytosol]. Adenosylcobalamin transport via ABC system, periplasmatic, no gene assigned.
- Arabinotriose [extracellular space] <-> Arabinotriose [periplasm]. Arabinotriose diffusion extracellular to periplasm, no gene assigned.
- L-arabinose [extracellular space] <-> L-arabinose [periplasm]. L-arabinose diffusion extracellular to periplasm, no gene assigned.
- L-arabinose [periplasm] + ATP [cytosol] + H2O [cytosol] -> ADP [cytosol] + L-arabinose [cytosol] + H+ [cytosol] + phosphate [cytosol]. L-arabinose transport via ABC system, periplasmatic (EC 3.6.3.17), no gene assigned.
- L-arabinose [periplasm] + H+ [periplasm] <-> L-arabinose [cytosol] + H+ [cytosol]. L-arabinose transport via proton symport, periplasmatic, no gene assigned.
- L-arginine [extracellular space] <-> L-arginine [periplasm]. L-arginine diffusion extracellular to periplasm, no gene assigned.
- L-arginine [periplasm] + H+ [periplasm] -> L-arginine [cytosol] + H+ [cytosol]. L arginine transport in via proton symport, periplasmatic, no gene assigned.
- calcium(2+) [extracellular space] <-> calcium(2+) [periplasm]. calcium(2+) diffusion extracellular to periplasm (EC 3.6.3.8), no gene assigned.
- calcium(2+) [periplasm] + Citrate [periplasm] + H+ [periplasm] <-> calcium(2+) [cytosol] + Citrate [cytosol] + H+ [cytosol]. citrate-ca2[c]:H+ symporter, periplasmatic, no gene assigned.
- Cob(I)alamin [extracellular space] <-> Cob(I)alamin [periplasm]. Cob(I)alamin diffusion extracellular to periplasm, no gene assigned.
- ATP [cytosol] + Cob(I)alamin [periplasm] + H2O [cytosol] -> ADP [cytosol] + Cob(I)alamin [cytosol] + H+ [cytosol] + phosphate [cytosol]. Cob(1)alamin transport via ABC system, periplasmatic (EC 3.6.3.33), no gene assigned.
- Cob(II)alamin [extracellular space] <-> Cob(II)alamin [periplasm]. Cob(II)alamin diffusion extracellular to periplasm, no gene assigned.
- ATP [cytosol] + Cob(II)alamin [periplasm] + H2O [cytosol] -> ADP [cytosol] + Cob(II)alamin [cytosol] + H+ [cytosol] + phosphate [cytosol]. Cob(II)alamin transport via ABC system, periplasmatic, no gene assigned.
- ATP [cytosol] + Cadmium [cytosol] + H2O [cytosol] -> ADP [cytosol] + Cadmium [periplasm] + H+ [cytosol] + phosphate [cytosol]. cadmium transport out via ABC system, periplasmatic, no gene assigned.
- Cadmium [cytosol] + H+ [periplasm] + potassium [periplasm] <-> Cadmium [periplasm] + H+ [cytosol] + potassium [cytosol]. cadmium transport out via antiport, reversible, periplasmatic, no gene assigned.
- Cadmium [extracellular space] <-> Cadmium [periplasm]. Cadmium diffusion extracellular to periplasm, no gene assigned.
- potassium [periplasm] <-> potassium [cytosol]. potassium transport via uniport reversible (facilitated diffusion), periplasmatic, no gene assigned.
- H+ [periplasm] + potassium [cytosol] -> H+ [cytosol] + potassium [periplasm]. potassium proton antiporter irreversible, periplasmatic, no gene assigned.
- potassium [extracellular space] <-> potassium [periplasm]. potassium diffusion extracellular to periplasm, no gene assigned.
- H+ [periplasm] + potassium [periplasm] + Zinc [cytosol] <-> H+ [cytosol] + potassium [cytosol] + Zinc [periplasm]. ZN2t4, periplasmatic, no gene assigned.
- Zinc [extracellular space] <-> Zinc [periplasm]. Zinc diffusion extracellular to periplasm, no gene assigned.
- ATP [cytosol] + H2O [cytosol] + Zinc [periplasm] -> ADP [cytosol] + H+ [cytosol] + phosphate [cytosol] + Zinc [cytosol]. zinc transport via ABC system, periplasmatic (EC 3.6.3.5), no gene assigned.
- cellobiose [extracellular space] <-> cellobiose [periplasm]. cellobiose diffusion extracellular to periplasm, no gene assigned.
- ATP [cytosol] + cellobiose [periplasm] + H2O [cytosol] -> ADP [cytosol] + cellobiose [cytosol] + H+ [cytosol] + phosphate [cytosol]. Cellobiose transport via ATP transporter, periplasmatic, no gene assigned.
- Citrate [extracellular space] <-> Citrate [periplasm]. Citrate diffusion extracellular to periplasm, no gene assigned.
- Chloride [extracellular space] <-> Chloride [periplasm]. Chloride diffusion extracellular to periplasm, no gene assigned.
- Chloride [periplasm] <-> Chloride [cytosol]. Major Facilitator(MFS) TCDB:2.A.1.14.6, periplasmatic, no gene assigned.
- CO2 [extracellular space] <-> CO2 [periplasm]. carbon dioxide diffusion extracellular to periplasm, no gene assigned.
- CO2 [periplasm] <-> CO2 [cytosol]. CO2 Transporter via Diffusion, periplasmatic, no gene assigned.
- Co2+ [extracellular space] <-> Co2+ [periplasm]. Co2+ diffusion extracellular to periplasm, no gene assigned.
- Co2+ [cytosol] <-> Co2+ [periplasm]. cobalt transport in/out via permease (no H+), periplasmatic, no gene assigned.
- Core 2 [extracellular space] <-> Core 2 [periplasm]. Core 2 diffusion extracellular to periplasm, no gene assigned.
- Core 3 [extracellular space] <-> Core 3 [periplasm]. Core 3 diffusion extracellular to periplasm, no gene assigned.
- Core 4 [extracellular space] <-> Core 4 [periplasm]. Core 4 diffusion extracellular to periplasm, no gene assigned.
- Core 5 [extracellular space] <-> Core 5 [periplasm]. Core 5 diffusion extracellular to periplasm, no gene assigned.
- Core 6 [extracellular space] <-> Core 6 [periplasm]. Core 6 diffusion extracellular to periplasm, no gene assigned.
- Core 7 [extracellular space] <-> Core 7 [periplasm]. Core 7 diffusion extracellular to periplasm, no gene assigned.
- Core 8 [extracellular space] <-> Core 8 [periplasm]. Core 8 diffusion extracellular to periplasm, no gene assigned.
- chromate [cytosol] + H+ [periplasm] <-> chromate [periplasm] + H+ [cytosol]. chromate transport out via proton antiport, periplasmatic, no gene assigned.
- chromate [extracellular space] <-> chromate [periplasm]. chromate diffusion extracellular to periplasm, no gene assigned.
- Cu2+ [extracellular space] <-> Cu2+ [periplasm]. Cu2+ diffusion extracellular to periplasm, no gene assigned.
- ATP [cytosol] + Cu2+ [periplasm] + H2O [cytosol] -> ADP [cytosol] + Cu2+ [cytosol] + H+ [cytosol] + phosphate [cytosol]. Copper transport via ABC system, periplasmatic, no gene assigned.
- ATP [cytosol] + Cu2+ [cytosol] + H2O [cytosol] -> ADP [cytosol] + Cu2+ [periplasm] + H+ [cytosol] + phosphate [cytosol]. Copper export via ATPase, periplasmatic, no gene assigned.
- Cytidine [extracellular space] <-> Cytidine [periplasm]. Cytidine diffusion extracellular to periplasm, no gene assigned.
- Cytidine [periplasm] + H+ [periplasm] <-> Cytidine [cytosol] + H+ [cytosol]. Cytidine Transport in via Proton Symport, Reversible, periplasmatic, no gene assigned.
- 2-deoxyadenosine [extracellular space] <-> 2-deoxyadenosine [periplasm]. 2-deoxyadenosine diffusion extracellular to periplasm, no gene assigned.
- 2-deoxyadenosine [periplasm] + H+ [periplasm] <-> 2-deoxyadenosine [cytosol] + H+ [cytosol]. deoxyadenosine transport in via proton symport reversible, periplasmatic, no gene assigned.
- Deoxycytidine [extracellular space] <-> Deoxycytidine [periplasm]. Deoxycytidine diffusion extracellular to periplasm, no gene assigned.
- Deoxycytidine [periplasm] + H+ [periplasm] <-> Deoxycytidine [cytosol] + H+ [cytosol]. deoxycytidine transport in via proton symport reversible, periplasmatic, no gene assigned.
- laurate [extracellular space] <-> laurate [periplasm]. laurate diffusion extracellular to periplasm, no gene assigned.
- laurate [periplasm] <-> laurate [cytosol]. Fatty acid (dodecanoate) transport via facilitated irreversible diffusion, periplasmatic, no gene assigned.
- Deoxyguanosine [extracellular space] <-> Deoxyguanosine [periplasm]. Deoxyguanosine diffusion extracellular to periplasm, no gene assigned.
- Deoxyguanosine [periplasm] + H+ [periplasm] -> Deoxyguanosine [cytosol] + H+ [cytosol]. deoxyguanosine transport in via proton symport, periplasmatic, no gene assigned.
- Deoxyinosine [extracellular space] <-> Deoxyinosine [periplasm]. Deoxyinosine diffusion extracellular to periplasm, no gene assigned.
- Deoxyinosine [periplasm] + H+ [periplasm] -> Deoxyinosine [cytosol] + H+ [cytosol]. deoxyinosine transport in via proton symport, periplasmatic, no gene assigned.
- disialyl-T antigen [extracellular space] <-> disialyl-T antigen [periplasm]. disialyl-T antigen diffusion extracellular to periplasm, no gene assigned.
- Deoxyuridine [extracellular space] <-> Deoxyuridine [periplasm]. Deoxyuridine diffusion extracellular to periplasm, no gene assigned.
- Deoxyuridine [periplasm] + H+ [periplasm] -> Deoxyuridine [cytosol] + H+ [cytosol]. deoxyuridine transport in via proton symport, periplasmatic, no gene assigned.
- F1alpha [extracellular space] <-> F1alpha [periplasm]. F1alpha diffusion extracellular to periplasm, no gene assigned.
- Fe2+ [extracellular space] <-> Fe2+ [periplasm]. Fe2+ diffusion extracellular to periplasm, no gene assigned.
- ATP [cytosol] + Fe2+ [periplasm] + H2O [cytosol] -> ADP [cytosol] + Fe2+ [cytosol] + H+ [cytosol] + phosphate [cytosol]. iron (II) transport via ABC system, periplasmatic, no gene assigned.
- Fe3+ [extracellular space] <-> Fe3+ [periplasm]. Fe3+ diffusion extracellular to periplasm, no gene assigned.
- ATP [cytosol] + Fe3+ [periplasm] + H2O [cytosol] -> ADP [cytosol] + Fe3+ [cytosol] + H+ [cytosol] + phosphate [cytosol]. iron (III) transport via ABC system, periplasmatic (EC 3.6.3.30), no gene assigned.
- Folate [extracellular space] <-> Folate [periplasm]. Folate diffusion extracellular to periplasm, no gene assigned.
- Folate [periplasm] + H+ [periplasm] <-> Folate [cytosol] + H+ [cytosol]. FOLt, periplasmatic, no gene assigned.
- Formate [extracellular space] <-> Formate [periplasm]. Formate diffusion extracellular to periplasm, no gene assigned.
- Formate [periplasm] + H+ [periplasm] <-> Formate [cytosol] + H+ [cytosol]. formate transport in via proton symport, periplasmatic, no gene assigned.
- Fumarate [extracellular space] <-> Fumarate [periplasm]. Fumarate diffusion extracellular to periplasm, no gene assigned.
- Fumarate [periplasm] + H+ [periplasm] -> Fumarate [cytosol] + H+ [cytosol]. fumarate irreversible transport via symport, periplasmatic, no gene assigned.
- D-Galactose [extracellular space] <-> D-Galactose [periplasm]. D-Galactose diffusion extracellular to periplasm, no gene assigned.
- ATP [cytosol] + D-Galactose [periplasm] + H2O [cytosol] -> ADP [cytosol] + D-Galactose [cytosol] + H+ [cytosol] + phosphate [cytosol]. D-galactose transport via ABC system, periplasmatic (EC 3.6.3.17), no gene assigned.
- D-Galactose [periplasm] + 2 H+ [periplasm] <-> D-Galactose [cytosol] + 2 H+ [cytosol]. D-Galactose Transport via Proton Symport, periplasmatic, no gene assigned.
- D-Glucosamine [extracellular space] <-> D-Glucosamine [periplasm]. D-Glucosamine diffusion extracellular to periplasm, no gene assigned.
- D-Glucosamine [periplasm] + H+ [periplasm] <-> D-Glucosamine [cytosol] + H+ [cytosol]. glucosamine transport (proton symport), periplasmatic, no gene assigned.
- D-glucose [extracellular space] <-> D-glucose [periplasm]. D-glucose diffusion extracellular to periplasm, no gene assigned.
- ATP [cytosol] + D-glucose [periplasm] + H2O [cytosol] -> ADP [cytosol] + D-glucose [cytosol] + H+ [cytosol] + phosphate [cytosol]. D-glucose transport via ABC system, periplasmatic (EC 3.6.3.17), no gene assigned.
- L-glutamate [extracellular space] <-> L-glutamate [periplasm]. L-glutamate diffusion extracellular to periplasm, no gene assigned.
- L-glutamate [periplasm] + Sodium [periplasm] <-> L-glutamate [cytosol] + Sodium [cytosol]. Na+/glutamate symport (reversible), periplasmatic, no gene assigned.
- Glycerol 3-phosphate [extracellular space] <-> Glycerol 3-phosphate [periplasm]. Glycerol 3-phosphate diffusion extracellular to periplasm, no gene assigned.
- Glycerol 3-phosphate [periplasm] + H+ [periplasm] <-> Glycerol 3-phosphate [cytosol] + H+ [cytosol]. glycerol-3-phosphate transport in via proton symport, periplasmatic, no gene assigned.
- Glycerol [extracellular space] <-> Glycerol [periplasm]. Glycerol diffusion extracellular to periplasm, no gene assigned.
- Glycerol [cytosol] <-> Glycerol [periplasm]. Glycerol Transport via Channel, periplasmatic, no gene assigned.
- GlcNAc-alpha-1,4-Core 1 [extracellular space] <-> GlcNAc-alpha-1,4-Core 1 [periplasm]. GlcNAc-alpha-1,4-Core 1 diffusion extracellular to periplasm, no gene assigned.
- GlcNAc-alpha-1,4-Core 2 [extracellular space] <-> GlcNAc-alpha-1,4-Core 2 [periplasm]. GlcNAc-alpha-1,4-Core 2 diffusion extracellular to periplasm, no gene assigned.
- Guanosine [extracellular space] <-> Guanosine [periplasm]. Guanosine diffusion extracellular to periplasm, no gene assigned.
- Guanosine [periplasm] + H+ [periplasm] <-> Guanosine [cytosol] + H+ [cytosol]. Guanosine Transport in via Proton Symport Reversible, periplasmatic, no gene assigned.
- Oxidized glutathione [extracellular space] <-> Oxidized glutathione [periplasm]. Oxidized glutathione diffusion extracellular to periplasm, no gene assigned.
- Oxidized glutathione [periplasm] -> Oxidized glutathione [cytosol]. oxidized glutathione irreversible uniport, periplasmatic, no gene assigned.
- H2O [extracellular space] <-> H2O [periplasm]. Water diffusion extracellular to periplasm, no gene assigned.
- H2O [periplasm] <-> H2O [cytosol]. H2O Transport via Diffusion, periplasmatic, no gene assigned.
- Hydrogen sulfide [extracellular space] <-> Hydrogen sulfide [periplasm]. Hydrogen sulfide diffusion extracellular to periplasm, no gene assigned.
- Hydrogen sulfide [periplasm] <-> Hydrogen sulfide [cytosol]. h2s transport (diffusion), periplasmatic, no gene assigned.
- ATP [cytosol] + H2O [cytosol] + Hg2+ [cytosol] -> ADP [cytosol] + H+ [cytosol] + Hg2+ [periplasm] + phosphate [cytosol]. Mercury (Hg+2) ABC transporter, periplasmatic, no gene assigned.
- Hg2+ [extracellular space] <-> Hg2+ [periplasm]. Hg2+ diffusion extracellular to periplasm, no gene assigned.
- H+ [extracellular space] <-> H+ [periplasm]. proton diffusion extracellular to periplasm, no gene assigned.
- Inosine [extracellular space] <-> Inosine [periplasm]. Inosine diffusion extracellular to periplasm, no gene assigned.
- H+ [periplasm] + Inosine [periplasm] <-> H+ [cytosol] + Inosine [cytosol]. Inosine Transport in via Proton Symport, Reversible, periplasmatic, no gene assigned.
- Lactose [extracellular space] <-> Lactose [periplasm]. Lactose diffusion extracellular to periplasm, no gene assigned.
- ATP [cytosol] + H2O [cytosol] + Lactose [periplasm] -> ADP [cytosol] + H+ [cytosol] + Lactose [cytosol] + phosphate [cytosol]. lactose transport via ABC system (import), periplasmatic, no gene assigned.
- L-leucine [extracellular space] <-> L-leucine [periplasm]. L-leucine diffusion extracellular to periplasm, no gene assigned.
- H+ [periplasm] + L-leucine [periplasm] <-> H+ [cytosol] + L-leucine [cytosol]. L-leucine reversible transport via proton symport, periplasmatic, no gene assigned.
- L-lysine [extracellular space] <-> L-lysine [periplasm]. L-lysine diffusion extracellular to periplasm, no gene assigned.
- H+ [periplasm] + L-lysine [cytosol] <-> H+ [cytosol] + L-lysine [periplasm]. L-lysine transport out via proton antiport reversible, periplasmatic, no gene assigned.
- Maltose [extracellular space] <-> Maltose [periplasm]. Maltose diffusion extracellular to periplasm, no gene assigned.
- ATP [cytosol] + H2O [cytosol] + Maltose [periplasm] -> ADP [cytosol] + H+ [cytosol] + Maltose [cytosol] + phosphate [cytosol]. maltose transport via ABC system, periplasmatic (EC 3.6.3.19), no gene assigned.
- mannotriose (beta-1,4) [extracellular space] <-> mannotriose (beta-1,4) [periplasm]. mannotriose (beta-1,4) diffusion extracellular to periplasm, no gene assigned.
- ATP [cytosol] + H2O [cytosol] + mannotriose (beta-1,4) [periplasm] -> ADP [cytosol] + H+ [cytosol] + mannotriose (beta-1,4) [cytosol] + phosphate [cytosol]. mannotriose transport via ABC transporter, periplasmatic, no gene assigned.
- D-Mannose [extracellular space] <-> D-Mannose [periplasm]. D-Mannose diffusion extracellular to periplasm, no gene assigned.
- ATP [cytosol] + H2O [cytosol] + D-Mannose [periplasm] -> ADP [cytosol] + H+ [cytosol] + D-Mannose [cytosol] + phosphate [cytosol]. mannose transport via ABC transporter, periplasmatic, no gene assigned.
- magnesium [extracellular space] <-> magnesium [periplasm]. magnesium diffusion extracellular to periplasm, no gene assigned.
- ATP [cytosol] + H2O [cytosol] + magnesium [periplasm] -> ADP [cytosol] + H+ [cytosol] + magnesium [cytosol] + phosphate [cytosol]. magnesium transport via ABC system, periplasmatic, no gene assigned.
- Mn2+ [extracellular space] <-> Mn2+ [periplasm]. Mn2+ diffusion extracellular to periplasm, no gene assigned.
- H+ [periplasm] + Mn2+ [periplasm] -> H+ [cytosol] + Mn2+ [cytosol]. manganese transport in via proton symport, periplasmatic, no gene assigned.
- Menaquinone 7 [extracellular space] <-> Menaquinone 7 [periplasm]. Menaquinone 7 diffusion extracellular to periplasm, no gene assigned.
- Menaquinone 7 [periplasm] -> Menaquinone 7 [cytosol]. Menaquinone secretion (menaquinone 7), periplasmatic, no gene assigned.
- Sodium [extracellular space] <-> Sodium [periplasm]. Sodium diffusion extracellular to periplasm, no gene assigned.
- H+ [cytosol] + Nicotinate [cytosol] <-> H+ [periplasm] + Nicotinate [periplasm]. Nicotinic acid transport by proton symport reversible, periplasmatic, no gene assigned.
- Nicotinate [extracellular space] <-> Nicotinate [periplasm]. Nicotinate diffusion extracellular to periplasm, no gene assigned.
- H+ [periplasm] + Sodium [cytosol] <-> H+ [cytosol] + Sodium [periplasm]. Sodium Proton Antiporter (H:Na Is 1:1), periplasmatic, no gene assigned.
- Ammonium [periplasm] <-> Ammonium [cytosol]. Transport of Ammonium ion, periplasmatic, no gene assigned.
- Ammonium [extracellular space] <-> Ammonium [periplasm]. Ammonium diffusion extracellular to periplasm, no gene assigned.
- O2 [periplasm] -> O2 [cytosol]. O2 transport in via diffusion, periplasmatic, no gene assigned.
- O2 [extracellular space] <-> O2 [periplasm]. O2 diffusion extracellular to periplasm, no gene assigned.
- octadecanoate (n-C18:0) [extracellular space] <-> octadecanoate (n-C18:0) [periplasm]. octadecanoate (n-C18:0) diffusion extracellular to periplasm, no gene assigned.
- H+ [periplasm] + octadecanoate (n-C18:0) [periplasm] -> H+ [cytosol] + octadecanoate (n-C18:0) [cytosol]. Octadecanoate transport via proton symport, periplasmatic, no gene assigned.
- Lead [extracellular space] <-> Lead [periplasm]. Lead diffusion extracellular to periplasm, no gene assigned.
- ATP [cytosol] + H2O [cytosol] + Lead [cytosol] -> ADP [cytosol] + H+ [cytosol] + Lead [periplasm] + phosphate [cytosol]. Lead (Pb+2) ABC transporter, periplasmatic, no gene assigned.
- Protoheme [extracellular space] <-> Protoheme [periplasm]. Protoheme diffusion extracellular to periplasm, no gene assigned.
- ATP [cytosol] + H2O [cytosol] + Protoheme [periplasm] -> ADP [cytosol] + H+ [cytosol] + Protoheme [cytosol] + phosphate [cytosol]. Heme transport via ABC system, periplasmatic, no gene assigned.
- H+ [periplasm] + phosphate [periplasm] -> H+ [cytosol] + phosphate [cytosol]. PIt6b irreversible, periplasmatic, no gene assigned.
- 3 Sodium [periplasm] + phosphate [periplasm] -> 3 Sodium [cytosol] + phosphate [cytosol]. PIt7ir, periplasmatic, no gene assigned.
- phosphate [extracellular space] <-> phosphate [periplasm]. hydrogenphosphate diffusion extracellular to periplasm, no gene assigned.
- H+ [cytosol] + Diphosphate [cytosol] -> H+ [periplasm] + Diphosphate [periplasm]. Diphosphate export via proton symport, periplasmatic, no gene assigned.
- Diphosphate [extracellular space] <-> Diphosphate [periplasm]. Diphosphate diffusion extracellular to periplasm, no gene assigned.
- Putrescine [extracellular space] <-> Putrescine [periplasm]. Putrescine diffusion extracellular to periplasm, no gene assigned.
- H+ [periplasm] + Putrescine [periplasm] -> H+ [cytosol] + Putrescine [cytosol]. putrescine transport in via proton symport, periplasmatic, no gene assigned.
- Riboflavin [extracellular space] <-> Riboflavin [periplasm]. Riboflavin diffusion extracellular to periplasm, no gene assigned.
- H+ [periplasm] + Riboflavin [periplasm] <-> H+ [cytosol] + Riboflavin [cytosol]. riboflavin transport in via proton symport reversible, periplasmatic, no gene assigned.
- L-Rhamnose [extracellular space] <-> L-Rhamnose [periplasm]. L-Rhamnose diffusion extracellular to periplasm, no gene assigned.
- H+ [periplasm] + L-Rhamnose [periplasm] <-> H+ [cytosol] + L-Rhamnose [cytosol]. L-rhamnose transport via proton symport, periplasmatic, no gene assigned.
- L-serine [extracellular space] <-> L-serine [periplasm]. L-serine diffusion extracellular to periplasm, no gene assigned.
- H+ [periplasm] + L-serine [periplasm] <-> H+ [cytosol] + L-serine [cytosol]. L-serine reversible transport via proton symport, periplasmatic, no gene assigned.
- protein-linked serine or threonine residue (O-glycosylation site) [extracellular space] <-> protein-linked serine or threonine residue (O-glycosylation site) [periplasm]. protein-linked serine or threonine residue (O-glycosylation site) diffusion extracellular to periplasm, no gene assigned.
- Siroheme [extracellular space] <-> Siroheme [periplasm]. Siroheme diffusion extracellular to periplasm, no gene assigned.
- ATP [cytosol] + H2O [cytosol] + Siroheme [periplasm] -> ADP [cytosol] + H+ [cytosol] + phosphate [cytosol] + Siroheme [cytosol]. Siroheme transport via ABC system, periplasmatic, no gene assigned.
- sulfate [extracellular space] <-> sulfate [periplasm]. sulfate diffusion extracellular to periplasm, no gene assigned.
- H+ [periplasm] + sulfate [periplasm] <-> H+ [cytosol] + sulfate [cytosol]. sulfate transport in via proton symport, periplasmatic, no gene assigned.
- Spermidine [extracellular space] <-> Spermidine [periplasm]. Spermidine diffusion extracellular to periplasm, no gene assigned.
- ATP [cytosol] + H2O [cytosol] + Spermidine [periplasm] -> ADP [cytosol] + H+ [cytosol] + phosphate [cytosol] + Spermidine [cytosol]. spermidine transport via ABC system, periplasmatic (EC 3.6.3.31), no gene assigned.
- sialyl-Tn antigen [extracellular space] <-> sialyl-Tn antigen [periplasm]. sialyl-Tn antigen diffusion extracellular to periplasm, no gene assigned.
- sialyl-T antigen [extracellular space] <-> sialyl-T antigen [periplasm]. sialyl-T antigen diffusion extracellular to periplasm, no gene assigned.
- Succinate [extracellular space] <-> Succinate [periplasm]. Succinate diffusion extracellular to periplasm, no gene assigned.
- H+ [periplasm] + Succinate [periplasm] <-> H+ [cytosol] + Succinate [cytosol]. succinate transport via proton symport, periplasmatic, no gene assigned.
- L-threonine [extracellular space] <-> L-threonine [periplasm]. L-threonine diffusion extracellular to periplasm, no gene assigned.
- H+ [periplasm] + L-threonine [periplasm] <-> H+ [cytosol] + L-threonine [cytosol]. L-threonine reversible transport via proton symport, periplasmatic, no gene assigned.
- Thymidine [extracellular space] <-> Thymidine [periplasm]. Thymidine diffusion extracellular to periplasm, no gene assigned.
- H+ [periplasm] + Thymidine [periplasm] <-> H+ [cytosol] + Thymidine [cytosol]. Thymidine Transport in via Proton Symport Reversible, periplasmatic, no gene assigned.
- Tn antigen [extracellular space] <-> Tn antigen [periplasm]. Tn antigen diffusion extracellular to periplasm, no gene assigned.
- L-tryptophan [extracellular space] <-> L-tryptophan [periplasm]. L-tryptophan diffusion extracellular to periplasm, no gene assigned.
- H+ [periplasm] + L-tryptophan [periplasm] <-> H+ [cytosol] + L-tryptophan [cytosol]. L-tryptophan reversible transport via proton symport, periplasmatic, no gene assigned.
- tetradecanoate (n-C14:0) [extracellular space] <-> tetradecanoate (n-C14:0) [periplasm]. tetradecanoate (n-C14:0) diffusion extracellular to periplasm, no gene assigned.
- H+ [periplasm] + tetradecanoate (n-C14:0) [periplasm] -> H+ [cytosol] + tetradecanoate (n-C14:0) [cytosol]. Tetradecanoate transport via proton symport, periplasmatic, no gene assigned.
- T antigen (core 1) [extracellular space] <-> T antigen (core 1) [periplasm]. T antigen (core 1) diffusion extracellular to periplasm, no gene assigned.
- Urea [extracellular space] <-> Urea [periplasm]. Urea diffusion extracellular to periplasm, no gene assigned.
- Urea [periplasm] <-> Urea [cytosol]. Urea Transport via Facilitate Diffusion, periplasmatic, no gene assigned.
- Uridine [extracellular space] <-> Uridine [periplasm]. Uridine diffusion extracellular to periplasm, no gene assigned.
- H+ [periplasm] + Uridine [periplasm] <-> H+ [cytosol] + Uridine [cytosol]. Uridine Transport in via Proton Symport Reversible, periplasmatic, no gene assigned.
- aldehydo-D-xylose [extracellular space] <-> aldehydo-D-xylose [periplasm]. aldehydo-D-xylose diffusion extracellular to periplasm, no gene assigned.
- aldehydo-D-xylose [periplasm] <-> aldehydo-D-xylose [cytosol]. D-Xylose Reversible Transport, periplasmatic, no gene assigned.